# Multi-process regulation > RAM (Regulation of Ace2 and Morphogenesis) signalling > protein kinase component (SIK1)

Organism: Malus domestica
Source: MapMan bin assignment (PLAZA 5.0)

Genes assigned to this bin (2):
- MD13G1060400
- MD16G1059600

Identifier: 27.12.3
Parent bin: Multi-process regulation > RAM (Regulation of Ace2 and Morphogenesis) signalling
